L-cysteine biosynthesis in Alloalcanivorax dieselolei B5

Class: Amino-acid biosynthesis. Proteins placed by automatic annotation (unreviewed entries).

Sub-pathway: L-cysteine from L-serine
Step 1 of 2: serine O-acetyltransferase (EC 2.3.1.30). Genes: cysE (B5T_03665, K0CE91)
  L-serine + acetyl-CoA = O-acetyl-L-serine + CoA [RHEA:24560]
Step 2 of 2: cysteine synthase (EC 2.5.1.47). Genes: cysM (B5T_01543, K0CDV4)
  O-acetyl-L-serine + hydrogen sulfide = L-cysteine + acetate [RHEA:14829]
